Organism: Strongylus vulgaris. Proteins placed by automatic annotation (unreviewed entries).

Member: fructose-bisphosphatase (EC 3.1.3.11). Genes: SVUK_LOCUS17289 (A0A3P7J9Z3)
  beta-D-fructose 1,6-bisphosphate + H2O = beta-D-fructose 6-phosphate + phosphate [RHEA:11064]
Member: triose-phosphate isomerase (EC 5.3.1.1). Genes: SVUK_LOCUS14646 (A0A3P7LK98)
  D-glyceraldehyde 3-phosphate = dihydroxyacetone phosphate [RHEA:18585]

Pathway: gluconeogenesis (carbohydrate biosynthesis) in Strongylus vulgaris.
